Heme biosynthesis in Romboutsia sp. CE17

Genome GCF_012317385.1 (Clostridia); 10 of 14 orthologous groups present.

- GlnS, Glutamyl-tRNA synthetase (COG0008; EC 6.1.1.17): HF520_RS06815 (WP_168573302.1, 554 aa), HF520_RS13635 (WP_168574460.1, 493 aa)
  tRNA(Glu) + L-glutamate + ATP = L-glutamyl-tRNA(Glu) + AMP + diphosphate
- HemA, Glutamyl-tRNA reductase (COG0373; EC 1.2.1.70): HF520_RS12055 (WP_168574259.1, 411 aa)
  (S)-4-amino-5-oxopentanoate + tRNA(Glu) + NADP(+) = L-glutamyl-tRNA(Glu) + NADPH + H(+)
- HemL, Glutamate-1-semialdehyde aminotransferase (COG0001; EC 5.4.3.8): HF520_RS12050 (WP_168574258.1, 431 aa)
  (S)-4-amino-5-oxopentanoate = 5-aminolevulinate
- HemB, Delta-aminolevulinic acid dehydratase (porphobilinogen synthase) (COG0113; EC 4.2.1.24): HF520_RS11940 (WP_168574238.1, 323 aa)
  2 5-aminolevulinate = porphobilinogen + 2 H2O + H(+)
- HemC, Porphobilinogen deaminase (COG0181; EC 2.5.1.61): HF520_RS11950 (WP_168574240.1, 301 aa)
  4 porphobilinogen + H2O = hydroxymethylbilane + 4 NH4(+)
- HemD, Uroporphyrinogen-III synthase (COG1587; EC 4.2.1.75): HF520_RS11945 (WP_168574239.1, 501 aa)
  hydroxymethylbilane = uroporphyrinogen III + H2O
- HemE, Uroporphyrinogen-III decarboxylase (COG0407; EC 4.1.1.37): HF520_RS08195 (WP_168573558.1, 359 aa)
  uroporphyrinogen III + 4 H(+) = coproporphyrinogen III + 4 CO2
- HemN, Coproporphyrinogen III oxidase, SAM-dependent (COG0635; EC 1.3.98.3): HF520_RS03170 (WP_168572642.1, 377 aa), HF520_RS10870 (WP_168574050.1, 490 aa)
  coproporphyrinogen III + 2 S-adenosyl-L-methionine = protoporphyrinogen IX + 2 5'-deoxyadenosine + 2 L-methionine + 2 CO2
- FldA, Protoporphyrinogen IX dehydrogenase (menaquionone) (COG0716; EC 1.3.5.3): HF520_RS01260 (WP_168572304.1, 159 aa), HF520_RS04000 (WP_168572800.1, 241 aa), HF520_RS04135 (WP_168572824.1, 254 aa), HF520_RS06535 (WP_168573252.1, 249 aa), HF520_RS06555 (WP_243155215.1, 102 aa), HF520_RS15345 (WP_256372430.1, 42 aa)
  protoporphyrinogen IX + 3 a quinone = protoporphyrin IX + 3 a quinol
- CysG2, Siroheme synthase (precorrin-2 oxidase/ferrochelatase domain) (COG1648; EC 1.3.1.76): HF520_RS11820 (WP_168574218.1, 195 aa)
  precorrin-2 + NAD(+) = sirohydrochlorin + NADH + 2 H(+)
Not found in this genome: HemF (COG0408), HemY (COG1232), HemJ (COG1981), HemH (COG0276)
